Prephenate biosynthesis in Bermanella marisrubri

Class: Metabolic intermediate biosynthesis. Proteins placed by automatic annotation (unreviewed entries).

Sub-pathway: prephenate from chorismate
Step 1 of 1: chorismate mutase (EC 5.4.99.5); prephenate dehydratase (EC 4.2.1.51). Genes: RED65_00120 (Q1N5F9)
  chorismate = prephenate [RHEA:13897]
  prephenate + H(+) = 3-phenylpyruvate + CO2 + H2O [RHEA:21648]
